Cysteine Metabolism in Bacillus hemicellulosilyticus JCM 9152
Subsystem of EMBL GEMs Bacillus hemicellulosilyticus JCM 9152, a genome-scale metabolic model of Bacillus hemicellulosilyticus JCM 9152. It holds 13 reactions and 15 genes.
The model file names no subsystems; reactions are grouped by the subsystem or pathway that their identifiers have in BiGG, VMH, KEGG or MetaCyc, so a group may be only a fragment of its pathway.

- Cys-Gly + H2O => L-Cysteine + Glycine in the cytosol. Alanyl aminopeptidase (cys-gly) (EC 3.4.13.18), encoded by WP_035342407.1.
- O-Acetyl-L-serine + Reduced thioredoxin + Thiosulfate <=> Acetate + L-Cysteine + H+ + Sulfite + Oxidized thioredoxin in the cytosol. Cysteine synthase  Thiosulfate (EC 2.5.1.47, 2.5.1.49, 4.2.99.8), encoded by WP_035345828.1.
- L-Cysteine + H2O => Hydrogen sulfide + Ammonium + Pyruvate in the cytosol. Cysteine Desulfhydrase (EC 4.4.1.8), encoded by WP_035346771.1.
- O-Acetyl-L-serine + Hydrogen sulfide => Acetate + L-Cysteine + H+ in the cytosol. Cysteine synthase (EC 2.5.1.65), encoded by WP_003321459.1 or WP_035346678.1 or WP_035347211.1.
- L-Cysteine => L-Alanine + Sulfur in the cytosol. Cysteine desulfurase, encoded by WP_035342407.1.
- 2-Oxoglutarate + L-Cysteine <=> L-Glutamate + Mercaptopyruvate in the cytosol. Cysteine transaminase (EC 2.6.1.3), encoded by WP_035343363.1.
- O-Acetyl-L-serine + Hydrogen sulfide => Acetate + L-Cysteine in the cytosol. Cysteine synthase (EC 2.5.1.47, 2.5.1.65), encoded by WP_035345828.1.
- ATP + GTP + H2O + Sulfate => Adenosine 5'-phosphosulfate + GDP + Phosphate + Diphosphate in the cytosol. Sulfate adenyltransferase (EC 2.7.7.4), encoded by WP_035345206.1.
- Adenosine 5'-phosphosulfate + ATP => ADP + H+ + 3'-Phosphoadenylyl sulfate in the cytosol. Adenylyl-sulfate kinase (EC 2.7.1.25), encoded by WP_035343735.1 or WP_035344793.1.
- 3'-Phosphoadenylyl sulfate + Reduced thioredoxin => 2 H+ + Adenosine 3',5'-bisphosphate + Sulfite + Oxidized thioredoxin in the cytosol. Phosphoadenylyl-sulfate reductase (thioredoxin) (EC 1.8.4.8), encoded by WP_035343732.1.
- H2O + Adenosine 3',5'-bisphosphate => AMP + Phosphate in the cytosol. 3',5'-bisphosphate nucleotidase (EC 3.1.3.7), encoded by WP_035344985.1.
- Acetyl-CoA + L-Serine <=> O-Acetyl-L-serine + CoA in the cytosol. Serine O-acetyltransferase (EC 2.3.1.30), encoded by WP_035345354.1.
- O-Acetyl-L-serine + Thiosulfate => Acetate + S-Sulfo-L-cysteine in the cytosol. O-acetyl-L-serine sulfhydrylase (EC 2.5.1.47), encoded by WP_035340119.1 or WP_035340579.1 or WP_035345828.1.